A KEGG organism pathway
Organism: Acinetobacter lactucae (Prokaryotes > Bacteria > other Gammaproteobacteria > Acinetobacter)
Projected from a reference pathway through KEGG orthologs, so not all of it need apply to this organism.

Genes:
OTEC02_13720: 5-formyltetrahydrofolate cyclo-ligase [K01934; EC 6.3.3.2]
OTEC02_16465: diacylglycerol kinase [K00287; EC 1.5.1.3]
glyA (OTEC02_05735): serine hydroxymethyltransferase [K00600; EC 2.1.2.1]
OTEC02_16460: thymidylate synthase [K00560; EC 2.1.1.45]
OTEC02_14015: methionine synthase [K00548; EC 2.1.1.13]

Name of this pathway: Folate transport and metabolism - Acinetobacter lactucae
KEGG pathway alc04981
Class: Organismal Systems > Digestive system
